Organism: Hymenobacter crusticola. Proteins placed by automatic annotation (unreviewed entries).

Sub-pathway: UDP from UMP (UMPK route)
Step 1 of 1: UMP kinase (EC 2.7.4.22). Genes: pyrH (BXP70_03875, A0A243WJC6)
  UMP + ATP = UDP + ADP [RHEA:24400]

Sub-pathway: CTP from UDP
Step 2 of 2: CTP synthase (glutamine hydrolyzing) (EC 6.3.4.2). Genes: pyrG (BXP70_20405, A0A243W987)
  UTP + L-glutamine + ATP + H2O = CTP + L-glutamate + ADP + phosphate + 2 H(+) [RHEA:26426]
  L-glutamine + H2O = L-glutamate + NH4(+) [RHEA:15889]
  UTP + NH4(+) + ATP = CTP + ADP + phosphate + 2 H(+) [RHEA:16597]

Pathway: CTP biosynthesis via de novo pathway (pyrimidine metabolism) in Hymenobacter crusticola.
